Rftn1
Organism: Mus musculus (translated from human by orthology)
Evidence: text mining, prediction, high-throughput screens or automatic expansion of pathway diagrams; not curated as such by hand
Identifier: Q6A0D4
Protein name: Raftlin

Text-mined or predicted regulation:
- Transcription factors without a cited paper, each regulates transcription of Rftn1: Atf2, Bach2, Bcl6, Bhlhe40, Cebpg, Crem, Etv6, Foxm1, Foxo1, Hoxa9, Junb, Maf, Meis1, Myb, Nfatc1, Nfic, Nfkb2, Nme2, Rbpj, Rela, Relb, Runx3, Rxra, Sp1, Spib, Stat5a, Stat5b, Tbx21, Tcf3, Tcf7, Terf1, Yy1, Znf207 [ReMap, DoRothEA confidence D]; Batf, Bcl11a, Irf4, Mef2a, Pax5, Tcf12 [ENCODE-proximal, ReMap, DoRothEA confidence D]; Bcl3, Bclaf1, Jund [ENCODE-proximal]; Cebpa, Ctcf, E2f4, Egr1, Esr1, Fos, Foxa1, Hnf4a, Prdm14, Runx1, Tal1, Tp53 [PAZAR, DoRothEA confidence D]; Ebf1, Mef2c [ARACNe-GTEx, ENCODE-proximal, ReMap, DoRothEA confidence C]; Ets1, Gata2 [ARACNe-GTEx, PAZAR, DoRothEA confidence D]; Foxp1, Gata3 [PAZAR, ReMap, DoRothEA confidence B]; Max [ENCODE-distal]; Nfkb1 [ENCODE-proximal, HOCOMOCO, ReMap, DoRothEA confidence C]; Nr2f2 [ARACNe-GTEx, HOCOMOCO, ReMap, DoRothEA confidence B]; Runx2 [HOCOMOCO, JASPAR, ReMap, DoRothEA confidence C]; Spi1 [ENCODE-proximal, HOCOMOCO, PAZAR, ReMap, DoRothEA confidence B]; Stat1, Tfap2c [ENCODE-distal, PAZAR, ReMap, DoRothEA confidence B]; Vdr [JASPAR, ReMap, DoRothEA confidence C]